Organism: Linum usitatissimum
Source: PlantRegMap
Method: promoter motif matches that lie in conserved elements or pass the FunTFBS conservation filter

Targets with a functional binding site (FunTFBS) (5):
Lus10026303.g, Lus10026357.g, Lus10000424.g, Lus10016837.g, Lus10006329.g

Regulon: Lus10036567.g targets
